Organism: Musa acuminata
Source: MapMan bin assignment (PLAZA 5.0)

Thymidine kinase (3):
Ma07_g27330, Ma03_g31060, Ma08_g31660

Multisubstrate deoxyribonucleoside kinase (2):
Ma02_g02760, Ma03_g23180

Thymidylate kinase (1):
Ma09_g07450

Nucleoside diphosphate kinase (6):
Ma01_g05170, Ma01_g23710, Ma04_g01060, Ma05_g20630, Ma08_g15360, Ma11_g21410

MapMan bin: Nucleotide metabolism > deoxynucleotides > salvage pathway
Identifier: 6.3.2
Parent bin: Nucleotide metabolism > deoxynucleotides
Child terms with annotated genes: Nucleotide metabolism > deoxynucleotides > salvage pathway > thymidine kinase (TK1) (3); Nucleotide metabolism > deoxynucleotides > salvage pathway > multisubstrate deoxyribonucleoside kinase (TK2) (2); Nucleotide metabolism > deoxynucleotides > salvage pathway > thymidylate kinase (1); Nucleotide metabolism > deoxynucleotides > salvage pathway > nucleoside diphosphate kinase (6)
